Biotin biosynthesis in Brevinema andersonii

Class: Cofactor biosynthesis. Proteins placed by automatic annotation (unreviewed entries).

Member: 8-amino-7-oxononanoate synthase (EC 2.3.1.47). Genes: SAMN02745150_00588 (A0A1I1DKK2)
  6-carboxyhexanoyl-[ACP] + L-alanine + H(+) = (8S)-8-amino-7-oxononanoate + holo-[ACP] + CO2 [RHEA:42288]
